Organism: Malus domestica

Inferred computationally, by protein orthology, from the curated rice pathway; names of forms and residue numbers follow that pathway's proteins.

Steps in order, forming a cycle whose starting point here is arbitrary:

1. oxaloacetate + acetyl-CoA + H2O => citrate + CoA-SH
Reaction: OA + Ac-CoA + H2O → CIT + CoA-SH
Compartment: mitochondrial matrix
Enzyme or catalyst: LOC103413538, obsolete citrate (Si)-synthase activity (EC 2.3.3.1)
Where:
  OA = oxaloacetate(2-)
  Ac-CoA = acetyl-CoA(4-)
  CIT = citrate(3-)
  CoA-SH = coenzyme A(4-)
Follows, from another pathway: pyruvate + CoA-SH + NAD+ => acetyl-CoA + CO2 + NADH + H+
Followed by: step 2

2. citrate <=> isocitrate
Reaction: CIT → ISCIT
Compartment: mitochondrial matrix
Enzyme or catalyst: Homologues of aconitate hydratase 2 (LOC_OS03G04410.1), aconitate hydratase activity (EC 4.2.1.3)
Where:
  ISCIT = D-threo-isocitrate(3-)
  Homologues of aconitate hydratase 2 (LOC_OS03G04410.1) = any of LOC103455909, LOC103401041
Followed by: step 3

3. isocitrate + NAD+ => 2-oxoglutarate + CO2 + NADH + H+
Reaction: ISCIT + NAD+ → 2OG + CO2 + NADH + H+
Compartment: mitochondrial matrix
Enzyme or catalyst: IDH (NAD) complex, isocitrate dehydrogenase (NAD+) activity (EC 1.1.1.41)
Where:
  2OG = 2-oxoglutarate(2-)
  IDH (NAD) complex = complex of Homologues of IDH (NAD) r2 (LOC_OS04G40310.1, Homologues of IDH (NAD) c (LOC_OS01G16900.1)
  Homologues of IDH (NAD) r2 (LOC_OS04G40310.1 = any of MD15G0205200, LOC103455697, LOC103436194, LOC103445208
  Homologues of IDH (NAD) c (LOC_OS01G16900.1) = any of LOC103433221, LOC103429587
Followed by: step 4

4. 2-oxoglutarate + coA-SH + NAD+ => succinyl-CoA + CO2 + NADH + H+
Reaction: 2OG + CoA-SH + NAD+ → SUCC-CoA + CO2 + NADH + H+
Compartment: mitochondrial matrix
Enzyme or catalyst: OGDH complex, obsolete oxoglutarate dehydrogenase (NAD+) activity (EC 1.2.1.105)
Where:
  SUCC-CoA = succinyl-CoA(5-)
  OGDH complex = complex of Homologues of 2-oxoglutarate dehydrogenase E1 component putative 2, Homologues of 2-oxoglutarate dehydrogenase E2 component putative, Homologues of LPDE3-1 (LOC_OS01G22520.1)
  Homologues of 2-oxoglutarate dehydrogenase E1 component putative 2 = any of MD07G0158900, LOC103434412, MD02G0234800, MD02G0234900, MD07G0158800, MD02G0235000
  Homologues of 2-oxoglutarate dehydrogenase E2 component putative = any of LOC103404831, LOC103407947
  Homologues of LPDE3-1 (LOC_OS01G22520.1) = any of LPDE3-1 (LOC_OS01G22520.1) (LOC103423928), LPDE3-1 (LOC_OS01G22520.1) (LOC103432166)
Followed by: step 5

5. succinyl-CoA + ADP + orthophosphate => succinate + ATP + CoA-SH
Reaction: SUCC-CoA + ADP + Pi → SUCCA + ATP + CoA-SH
Compartment: mitochondrial matrix
Enzyme or catalyst: SCS dimer, succinate-CoA ligase (ADP-forming) activity (EC 6.2.1.5)
Where:
  SUCCA = succinate(2-)
  SCS dimer = complex of Homologues of SCS alpha (LOC_OS07G38970.1), Homologues of SCS beta (LOC_OS02G40830.1)
  Homologues of SCS alpha (LOC_OS07G38970.1) = any of LOC103438297, LOC103455699
  Homologues of SCS beta (LOC_OS02G40830.1) = any of LOC103428008, MD10G0152900
Followed by: step 6

6. succinate + ubiquinone => fumarate + ubiquinol
Reaction: SUCCA [mitochondrial matrix] + CoQ [mitochondrial inner membrane] → FUMA [mitochondrial matrix] + QH2 [mitochondrial inner membrane]
Enzyme or catalyst: SDH complex [mitochondrial inner membrane], succinate dehydrogenase (quinone) activity (EC 1.3.5.1)
Where:
  CoQ = coenzyme Q10
  FUMA = fumarate(2-)
  QH2 = ubiquinol
  SDH complex = complex of Homologues of SDH1 (LOC_OS07G04240.1), Homologues of SDH2-1 (LOC_OS08G02640.1), Ghost homologue of SDH3 subunits, Ghost homologue of SDH4 (LOC_Os01g70980)
  Homologues of SDH1 (LOC_OS07G04240.1) = any of MD02G0127100, LOC103401166
  Homologues of SDH2-1 (LOC_OS08G02640.1) = any of MD17G0157900, MD17G0140000, LOC103404244, LOC103429000
Followed by: step 7

7. fumarate + H2O <=> malate
Reaction: FUMA + H2O → MAL
Compartment: mitochondrial matrix
Enzyme or catalyst: LOC103408134, fumarate hydratase activity (EC 4.2.1.2)
Where:
  MAL = (S)-malate(2-)
Followed by: step 8, step 9

8. malate + NAD+ <=> oxaloacetate + NADH + H+
Reaction: MAL + NAD+ → OA + NADH + H+
Compartment: mitochondrial matrix
Enzyme or catalyst: Homologues of MDH1 (LOC_OS01G46070.1), L-malate dehydrogenase (NAD+) activity (EC 1.1.1.37)
Where:
  Homologues of MDH1 (LOC_OS01G46070.1) = any of MD11G0209300, LOC103431524
Followed by: step 1

9. MAL [mitochondrial matrix]->PYR [mitochondrial matrix]
Reaction: MAL + NAD+ → PYR + NADH + H+ + CO2
Compartment: mitochondrial matrix
Enzyme or catalyst: Malate dehydrogenase (decarboxylating), malate dehydrogenase (decarboxylating) (NAD+) activity (EC 1.1.1.39)
Where:
  PYR = pyruvate
  Malate dehydrogenase (decarboxylating) = any of Homologues of Malate dehydrogenase (decarboxylating) (LOC_Os10g35960), Homologues of Malate dehydrogenase (decarboxylating) (LOC_Os07g31380)
  Homologues of Malate dehydrogenase (decarboxylating) (LOC_Os10g35960) = any of NAD-ME2, LOC103426311
  Homologues of Malate dehydrogenase (decarboxylating) (LOC_Os07g31380) = any of LOC103406865, MD07G0070500

Participating genes (36): LOC103401041, LOC103401166, LOC103404244, LOC103404831, LOC103406865, LOC103407947, LOC103408134, LOC103413538, LOC103423928, LOC103426311, LOC103428008, LOC103429000, LOC103429587, LOC103431524, LOC103432166, LOC103433221, LOC103434412, LOC103436194, LOC103438297, LOC103445208, LOC103455697, LOC103455699, LOC103455909, MD02G0127100, MD02G0234800, MD02G0234900, MD02G0235000, MD07G0070500, MD07G0158800, MD07G0158900, MD10G0152900, MD11G0209300, MD15G0205200, MD17G0140000, MD17G0157900, NAD-ME2

These steps make up the pathway: TCA cycle (plant)
Plant Reactome R-MDO-1119533; GO: tricarboxylic acid cycle (GO:0006099)

Part of: Generation of precursor metabolites and energy